XMP biosynthesis via de novo pathway in Sphaerotilus mobilis

Class: Purine metabolism. Proteins placed by automatic annotation (unreviewed entries).

Sub-pathway: XMP from IMP
Step 1 of 1: IMP dehydrogenase (EC 1.1.1.205). Genes: guaB (EV685_0089, A0A4Q7LSN1)
  IMP + NAD(+) + H2O = XMP + NADH + H(+) [RHEA:11708]
